Pathway: Alanine, aspartate and glutamate metabolism - Streptomyces parvulus
KEGG pathway spav00250
Organism: Streptomyces parvulus (Prokaryotes > Bacteria > Actinomycetota > Streptomyces)
Projected from a reference pathway through KEGG orthologs, so not all of it need apply to this organism.
Class: Metabolism > Amino acid metabolism

[GABA (gamma-Aminobutyrate) shunt (module M00027, complete in this genome)]
Step 1: L-Glutamate => 4-Aminobutanoate. L-Glutamate <=> 4-Aminobutanoate + CO2 (R00261, EC 4.1.1.15). Catalysed by glutamate decarboxylase: Spa2297_18130.
Step 2: 4-Aminobutanoate <=> Succinate semialdehyde. 4-Aminobutanoate + 2-Oxoglutarate <=> Succinate semialdehyde + L-Glutamate (R01648, EC 2.6.1.19). Catalysed by 4-aminobutyrate aminotransferase: Spa2297_03190, Spa2297_26750; 4-aminobutyrate aminotransferase / (S)-3-amino-2-methylpropionate transaminase / 5-aminovalerate transaminase: Spa2297_24050.
Step 3: Succinate semialdehyde => Succinate. Succinate semialdehyde + NAD+ + H2O <=> Succinate + NADH + H+ (R00713, EC 1.2.1.16). Catalysed by succinate-semialdehyde dehydrogenase / glutarate-semialdehyde dehydrogenase: Spa2297_03185, Spa2297_04350, gabD2 (Spa2297_20165). Alternatively: Succinate semialdehyde + NADP+ + H2O <=> Succinate + NADPH + H+ (R00714, EC 1.2.1.16, 1.2.1.79). Catalysed by succinate-semialdehyde dehydrogenase / glutarate-semialdehyde dehydrogenase: Spa2297_03185, Spa2297_04350, gabD2.

[Further reactions]
  L-Glutamate <=> Ammonia + 2-Oxoglutarate. L-Glutamate + NAD+ + H2O <=> 2-Oxoglutarate + Ammonia + NADH + H+ (R00243, EC 1.4.1.2). Catalysed by glutamate dehydrogenase: Spa2297_12955.
  L-Glutamate <=> Ammonia + 2-Oxoglutarate. L-Glutamate + NADP+ + H2O <=> 2-Oxoglutarate + Ammonia + NADPH + H+ (R00248, EC 1.4.1.13, 1.4.1.4). Catalysed by glutamate dehydrogenase (NADP+): Spa2297_19750; glutamate synthase (NADPH) large chain: Spa2297_08245; glutamate synthase (NADPH) small chain: gltD (Spa2297_07995), gltD (Spa2297_08240).
  L-Glutamine + 2-Oxoglutarate => L-Glutamate. 2 L-Glutamate + NADP+ <=> L-Glutamine + 2-Oxoglutarate + NADPH + H+ (R00114, EC 1.4.1.13). Catalysed by glutamate synthase (NADPH) large chain: Spa2297_08245; glutamate synthase (NADPH) small chain: gltD.
  L-Glutamate => L-Glutamine. ATP + L-Glutamate + Ammonia <=> ADP + Orthophosphate + L-Glutamine (R00253, EC 6.3.1.2). Catalysed by glutamine synthetase: Spa2297_06220, Spa2297_09095, Spa2297_09230, Spa2297_09365, Spa2297_28365.
  L-Glutamine => Ammonia + L-Glutamate. L-Glutamine + H2O <=> L-Glutamate + Ammonia (R00256, EC 3.5.1.2, 6.3.5.5). Catalysed by carbamoyl-phosphate synthase large subunit: Spa2297_05585; carbamoyl-phosphate synthase small subunit: Spa2297_05590; phosphoribosylformylglycinamidine synthase subunit PurQ / glutaminase: Spa2297_15795.
  L-Glutamine => Carbamoyl phosphate. 2 ATP + L-Glutamine + HCO3- + H2O <=> 2 ADP + Orthophosphate + L-Glutamate + Carbamoyl phosphate (R00575, EC 6.3.5.5). Catalysed by carbamoyl-phosphate synthase large subunit: Spa2297_05585; carbamoyl-phosphate synthase small subunit: Spa2297_05590.
  L-Glutamine => D-Glucosamine 6-phosphate. L-Glutamine + D-Fructose 6-phosphate <=> L-Glutamate + D-Glucosamine 6-phosphate (R00768, EC 2.6.1.16). Catalysed by glutamine---fructose-6-phosphate transaminase (isomerizing): Spa2297_02980, Spa2297_11820, Spa2297_19985.
  L-Glutamine => 5-Phosphoribosylamine. 5-Phosphoribosylamine + Diphosphate + L-Glutamate <=> L-Glutamine + 5-Phospho-alpha-D-ribose 1-diphosphate + H2O (R01072, EC 2.4.2.14). Catalysed by amidophosphoribosyltransferase: Spa2297_15765.
  (S)-1-Pyrroline-5-carboxylate <=> L-Glutamate. (S)-1-Pyrroline-5-carboxylate + NAD+ + 2 H2O <=> L-Glutamate + NADH + H+ (R00707, EC 1.2.1.88). Catalysed by 1-pyrroline-5-carboxylate dehydrogenase: Spa2297_23365.
  (S)-1-Pyrroline-5-carboxylate <=> L-Glutamate. (S)-1-Pyrroline-5-carboxylate + NADP+ + 2 H2O <=> L-Glutamate + NADPH + H+ (R00708, EC 1.2.1.88). Catalysed by 1-pyrroline-5-carboxylate dehydrogenase: Spa2297_23365.
  L-Alanine <=> Pyruvate. L-Alanine + 2-Oxoglutarate <=> Pyruvate + L-Glutamate (R00258, EC 2.6.1.2). Catalysed by alanine-synthesizing transaminase: Spa2297_21100, Spa2297_26360.
  Pyruvate => L-Alanine. L-Alanine + NAD+ + H2O <=> Pyruvate + Ammonia + NADH + H+ (R00396, EC 1.4.1.1). Catalysed by alanine dehydrogenase: Spa2297_06990.
  L-Aspartate <=> Oxaloacetate. L-Aspartate + 2-Oxoglutarate <=> Oxaloacetate + L-Glutamate (R00355, EC 2.6.1.1). Catalysed by aspartate aminotransferase: Spa2297_19595.
  L-Aspartate => Oxaloacetate. L-Aspartate + H2O + Oxygen <=> Oxaloacetate + Ammonia + Hydrogen peroxide (R00357, EC 1.4.3.16). Catalysed by L-aspartate oxidase: Spa2297_18290.
  L-Aspartate <=> L-Asparagine. ATP + L-Aspartate + L-Glutamine + H2O <=> AMP + Diphosphate + L-Asparagine + L-Glutamate (R00578, EC 6.3.5.4). Catalysed by asparagine synthase (glutamine-hydrolysing): Spa2297_31780.
  L-Aspartate => N6-(1,2-Dicarboxyethyl)-AMP. GTP + IMP + L-Aspartate <=> GDP + Orthophosphate + N6-(1,2-Dicarboxyethyl)-AMP (R01135, EC 6.3.4.4). Catalysed by adenylosuccinate synthase: Spa2297_17675.
  N6-(1,2-Dicarboxyethyl)-AMP => Fumarate. N6-(1,2-Dicarboxyethyl)-AMP <=> Fumarate + AMP (R01083, EC 4.3.2.2). Catalysed by adenylosuccinate lyase: Spa2297_04575.
  L-Aspartate => N-Carbamoyl-L-aspartate. Carbamoyl phosphate + L-Aspartate <=> Orthophosphate + N-Carbamoyl-L-aspartate (R01397, EC 2.1.3.2). Catalysed by aspartate carbamoyltransferase catalytic subunit: Spa2297_05605.
  L-Aspartate => N-(L-Arginino)succinate. ATP + L-Citrulline + L-Aspartate <=> AMP + Diphosphate + N-(L-Arginino)succinate (R01954, EC 6.3.4.5). Catalysed by argininosuccinate synthase: Spa2297_03180.
  N-(L-Arginino)succinate => Fumarate. N-(L-Arginino)succinate <=> Fumarate + L-Arginine (R01086, EC 4.3.2.1). Catalysed by argininosuccinate lyase: Spa2297_06030.

[Compounds on the reference map, across all species]
Ammonia; Pyruvate; L-Glutamate; 2-Oxoglutarate; Oxaloacetate; L-Alanine; Succinate; L-Aspartate; L-Glutamine; Fumarate; L-Asparagine; Citrate; Carbamoyl phosphate; Succinate semialdehyde; 4-Aminobutanoate; D-Glucosamine 6-phosphate; D-Aspartate; N-Carbamoyl-L-aspartate; 2-Oxoglutaramate; N-Acetyl-L-aspartate; 2-Oxosuccinamate; 5-Phosphoribosylamine; N-(L-Arginino)succinate; N6-(1,2-Dicarboxyethyl)-AMP; (S)-1-Pyrroline-5-carboxylate; N-Acetylaspartylglutamate; beta-Citryl-L-glutamate; N-Acetylaspartylglutamylglutamate

[Modules complete in this genome]
  GABA (gamma-Aminobutyrate) shunt (M00027)

[Related pathways]
  Glycolysis / Gluconeogenesis; Citrate cycle (TCA cycle); Arginine biosynthesis; Purine metabolism; Pyrimidine metabolism; Glycine, serine and threonine metabolism; Monobactam biosynthesis; Lysine biosynthesis; Arginine and proline metabolism; Histidine metabolism; beta-Alanine metabolism; Cyanoamino acid metabolism; D-Amino acid metabolism; Glutathione metabolism; Amino sugar and nucleotide sugar metabolism; Pyruvate metabolism; Glyoxylate and dicarboxylate metabolism; Butanoate metabolism; C5-Branched dibasic acid metabolism; Nicotinate and nicotinamide metabolism; Pantothenate and CoA biosynthesis; Porphyrin metabolism; Nitrogen metabolism
